Protein glycosylation in Aeromicrobium flavum

Class: Protein modification. Proteins placed by automatic annotation (unreviewed entries).

Other members. Genes: AFL01nite_21110 (A0A512HWG5)
